Response to cold temperature

Organism: Leersia perrieri
Source: Plant Reactome R-LPE-8879007; GO: response to cold (GO:0009409)

Inferred computationally, by protein orthology, from the curated rice pathway; names of forms and residue numbers follow that pathway's proteins.

Parent pathway: Responses to stimuli: abiotic stimuli and stresses

Steps (the source gives no order; links and order are inferred where one step's product is used by another):

1. expression of ICE1 homolog
Outputs: LPERR01G37160
Compartment: nucleoplasm
Next: step 4, step 2

2. ubiquitinylation of ICE1 mediated by HOS1 homolog
Inputs: LPERR01G37160
Outputs: LPERR01G37160
Compartment: nucleoplasm
Enzyme or catalyst: LPERR03G27940, ubiquitin protein ligase activity
Next: step 4

3. expression of ZAT12 homolog
Outputs: LPERR01G31460
Compartment: nucleoplasm
Next: step 4

4. expression of CBF1 homolog
Outputs: CBF1 homolog
Compartment: nucleoplasm
Activated by: LPERR01G37160
Inhibited by: LPERR01G31460
Where:
  CBF1 homolog = any of LPERR06G01360, CBF1 homolog (LPERR04G18190), DREB1G (LPERR02G22610)
Next: step 5

5. expression of RAP2-1 homolog
Outputs: LPERR06G04000
Compartment: nucleoplasm
Activated by: CBF1 homolog

6. expression of LOS2 homolog
Outputs: LOS2 homolog
Compartment: nucleoplasm
Where:
  LOS2 homolog = any of LOS2 homolog (LPERR10G02680), LPERR06G02050

7. expression of CTB1
Outputs: LPERR04G21120
Compartment: nucleoplasm

8. expression of FR6
Outputs: LPERR10G11010
Compartment: nucleoplasm

Participating genes (11): LPERR01G31460, LPERR01G37160, LPERR02G22610, LPERR03G27940, LPERR04G18190, LPERR04G21120, LPERR06G01360, LPERR06G02050, LPERR06G04000, LPERR10G02680, LPERR10G11010